A KEGG organism pathway
Organism: Mycoplasma cottewii (Prokaryotes > Bacteria > Mycoplasmatota > Mycoplasma)
Genes are placed on KEGG's reference pathway by orthology. The organism may not use every step.

## Genes
- NX779_03210: uracil-DNA glycosylase [K03648; EC 3.2.2.27]
- mutM (NX779_03420): DNA-formamidopyrimidine glycosylase [K10563; EC 3.2.2.23, 4.2.99.18]
- NX779_01390: deoxyribonuclease IV [K01151; EC 3.1.21.2]
- polA (NX779_03425): DNA polymerase I [K02335; EC 2.7.7.7]
- ligA (NX779_00830): NAD-dependent DNA ligase LigA [K01972; EC 6.5.1.2]

This pathway is Base excision repair - Mycoplasma cottewii.
KEGG pathway mcot03410
Class: Genetic Information Processing > Replication and repair
